Organism: Paracidovorax cattleyae. Proteins placed by automatic annotation (unreviewed entries).

Sub-pathway: CO(2) and NH(3) from urea (urease route)
Step 1 of 1: urease (EC 3.5.1.5). Genes: ureB (SAMN04489708_12910, A0A1H0VUI8), ureC (SAMN04489708_1299, A0A1H0VUV6), ureA (SAMN04489708_12912, A0A1H0VVL5)
  urea + 2 H2O + H(+) = hydrogencarbonate + 2 NH4(+) [RHEA:20557]

Pathway: urea degradation (nitrogen metabolism) in Paracidovorax cattleyae.
